Phenylalanine, tyrosine and tryptophan biosynthesis - Nocardioides bizhenqiangii
KEGG pathway nbi00400
Organism: Nocardioides bizhenqiangii (Prokaryotes > Bacteria > Actinomycetota > Nocardioides)
Genes are placed on KEGG's reference pathway by orthology. The organism may not use every step.
Only part of this genome's gene assignments is listed here.
Class: Metabolism > Amino acid metabolism

[Shikimate pathway, phosphoenolpyruvate + erythrose-4P => chorismate (module M00022, partly present)]
1) Phosphoenolpyruvate + D-Erythrose 4-phosphate => 2-Dehydro-3-deoxy-D-arabino-heptonate 7-phosphate. Phosphoenolpyruvate + D-Erythrose 4-phosphate + H2O <=> 2-Dehydro-3-deoxy-D-arabino-heptonate 7-phosphate + Orthophosphate (R01826, EC 2.5.1.54). Catalysed by 3-deoxy-7-phosphoheptulonate synthase: SHK19_13820; 3-deoxy-7-phosphoheptulonate synthase: aroF (SHK19_13795).
2) 2-Dehydro-3-deoxy-D-arabino-heptonate 7-phosphate => 3-Dehydroquinate. 2-Dehydro-3-deoxy-D-arabino-heptonate 7-phosphate <=> 3-Dehydroquinate + Orthophosphate (R03083, EC 4.2.3.4). Catalysed by 3-dehydroquinate synthase: aroB (SHK19_10425).
3) 3-Dehydroquinate <=> 3-Dehydroshikimate. 3-Dehydroquinate <=> 3-Dehydroshikimate + H2O (R03084, EC 4.2.1.10). Catalysed by 3-dehydroquinate dehydratase II: SHK19_10430.
4) 3-Dehydroshikimate <=> Shikimate. Reaction R02413.
5) Shikimate => Shikimate 3-phosphate. ATP + Shikimate <=> ADP + Shikimate 3-phosphate (R02412, EC 2.7.1.71). Catalysed by shikimate kinase: SHK19_10420.
6) Shikimate 3-phosphate <=> 5-O-(1-Carboxyvinyl)-3-phosphoshikimate. Phosphoenolpyruvate + Shikimate 3-phosphate <=> Orthophosphate + 5-O-(1-Carboxyvinyl)-3-phosphoshikimate (R03460, EC 2.5.1.19). Catalysed by 3-phosphoshikimate 1-carboxyvinyltransferase: aroA (SHK19_14875).
7) 5-O-(1-Carboxyvinyl)-3-phosphoshikimate => Chorismate. 5-O-(1-Carboxyvinyl)-3-phosphoshikimate <=> Chorismate + Orthophosphate (R01714, EC 4.2.3.5). Catalysed by chorismate synthase: aroC (SHK19_10415).

[Tryptophan biosynthesis, chorismate => tryptophan (module M00023, partly present)]
1) Chorismate => Anthranilate. Chorismate + Ammonia <=> Anthranilate + Pyruvate + H2O (R00985, EC 4.1.3.27). Catalysed by anthranilate synthase component II: SHK19_00700, SHK19_05090. Alternatively: Chorismate + L-Glutamine <=> Anthranilate + Pyruvate + L-Glutamate (R00986, EC 4.1.3.27). Catalysed by anthranilate synthase component II: SHK19_00700, SHK19_05090.
2) Anthranilate <=> N-(5-Phospho-D-ribosyl)anthranilate. N-(5-Phospho-D-ribosyl)anthranilate + Diphosphate <=> Anthranilate + 5-Phospho-alpha-D-ribose 1-diphosphate (R01073, EC 2.4.2.18). Catalysed by anthranilate phosphoribosyltransferase: trpD (SHK19_14015).
3) N-(5-Phospho-D-ribosyl)anthranilate <=> 1-(2-Carboxyphenylamino)-1-deoxy-D-ribulose 5-phosphate (R03509, EC 5.3.1.24). Catalysed by phosphoribosyl isomerase A: priA (SHK19_13545).
4) 1-(2-Carboxyphenylamino)-1-deoxy-D-ribulose 5-phosphate <=> Indoleglycerol phosphate. 1-(2-Carboxyphenylamino)-1-deoxy-D-ribulose 5-phosphate <=> Indoleglycerol phosphate + CO2 + H2O (R03508, EC 4.1.1.48). Catalysed by indole-3-glycerol phosphate synthase: trpC (SHK19_13440).
5) Indoleglycerol phosphate <=> L-Tryptophan. L-Serine + Indoleglycerol phosphate <=> L-Tryptophan + D-Glyceraldehyde 3-phosphate + H2O (R02722, EC 4.2.1.20). Catalysed by tryptophan synthase alpha chain: trpA (SHK19_13430); tryptophan synthase beta chain: trpB (SHK19_13435).

[Phenylalanine biosynthesis, chorismate => phenylpyruvate => phenylalanine (module M00024, partly present)]
1) Chorismate <=> Prephenate (R01715, EC 5.4.99.5). Catalysed by chorismate mutase: SHK19_17975.
2) Prephenate => Phenylpyruvate. Prephenate <=> Phenylpyruvate + H2O + CO2 (R01373, EC 4.2.1.51). Catalysed by prephenate dehydratase: SHK19_20920.
3) Phenylpyruvate <=> L-Phenylalanine. L-Phenylalanine + 2-Oxoglutarate <=> Phenylpyruvate + L-Glutamate (R00694, EC 2.6.1.9). Catalysed by histidinol-phosphate aminotransferase: SHK19_13565, hisC (SHK19_19880).

[Tyrosine biosynthesis, chorismate => HPP => tyrosine (module M00025, partly present)]
1) Chorismate <=> Prephenate. Reaction R01715 (SHK19_17975), as in step 1 of module M00024.
2) Prephenate <=> 3-(4-Hydroxyphenyl)pyruvate. Prephenate + NAD+ <=> 3-(4-Hydroxyphenyl)pyruvate + CO2 + NADH + H+ (R01728, EC 1.3.1.12). Catalysed by prephenate dehydrogenase: SHK19_10860.
3) 3-(4-Hydroxyphenyl)pyruvate <=> L-Tyrosine. L-Tyrosine + 2-Oxoglutarate <=> 3-(4-Hydroxyphenyl)pyruvate + L-Glutamate (R00734, EC 2.6.1.9). Catalysed by histidinol-phosphate aminotransferase: SHK19_13565, hisC.

[Further reactions]
- L-Arogenate => L-Phenylalanine. L-Arogenate <=> L-Phenylalanine + H2O + CO2 (R00691, EC 4.2.1.51). Catalysed by prephenate dehydratase: SHK19_20920.
- Indoleglycerol phosphate <=> Indole. Indoleglycerol phosphate <=> Indole + D-Glyceraldehyde 3-phosphate (R02340, EC 4.2.1.20). Catalysed by tryptophan synthase alpha chain: trpA; tryptophan synthase beta chain: trpB.
- Indole => L-Tryptophan. L-Serine + Indole <=> L-Tryptophan + H2O (R00674, EC 4.2.1.20). Catalysed by tryptophan synthase alpha chain: trpA; tryptophan synthase beta chain: trpB.
